# Photosynthesis > photophosphorylation > photosystem II > repair and reassembly cycle > stabilizing factor (ELIP)

Organism: Cucumis sativus
Source: MapMan bin assignment (MapMan store resource 536)

Genes assigned to this bin (1):
- csav3_3g012890

Identifier: 1.1.1.4.3
Parent bin: Photosynthesis > photophosphorylation > photosystem II > repair and reassembly cycle
